Histidine metabolism - Macrococcus bovicus
KEGG pathway mboc00340
Organism: Macrococcus bovicus (Prokaryotes > Bacteria > Bacilli > Macrococcus)
Derived from the reference map by orthology, which does not show that the pathway is active here.
Only part of this genome's gene assignments is listed here.
Class: Metabolism > Amino acid metabolism

Reactions:
* 3-(Imidazol-4-yl)-2-oxopropyl phosphate <=> L-Histidinol phosphate. L-Histidinol phosphate + 2-Oxoglutarate <=> 3-(Imidazol-4-yl)-2-oxopropyl phosphate + L-Glutamate (R03243, EC 2.6.1.9). Catalysed by histidinol-phosphate aminotransferase: hisC (QSV55_02970).
* L-Histidinol phosphate => L-Histidinol. L-Histidinol phosphate + H2O <=> L-Histidinol + Orthophosphate (R03013, EC 3.1.3.15). Catalysed by histidinol-phosphatase (PHP family): QSV55_08860.
* Imidazole-4-acetaldehyde => Imidazole-4-acetate. Imidazole-4-acetaldehyde + NAD+ + H2O <=> Imidazole-4-acetate + NADH + H+ (R04065, EC 1.2.1.3). Catalysed by aldehyde dehydrogenase (NAD+): QSV55_04900.
